GMP biosynthesis in Streptomyces thermolilacinus SPC6

Class: Purine metabolism. Proteins placed by automatic annotation (unreviewed entries).

Sub-pathway: GMP from XMP (L-Gln route)
Step 1 of 1: GMP synthase (glutamine-hydrolyzing) (EC 6.3.5.2). Genes: guaA (J116_010070, A0A1D3DR33)
  XMP + L-glutamine + ATP + H2O = GMP + L-glutamate + AMP + diphosphate + 2 H(+) [RHEA:11680]
